Organism: Leeuwenhoekiella blandensis MED217. Proteins placed by automatic annotation (unreviewed entries).

Sub-pathway: L-valine from pyruvate
Step 1 of 4: acetolactate synthase (EC 2.2.1.6). Genes: MED217_11054 (A3XM33), MED217_11059 (A3XM34)
  2 pyruvate + H(+) = (2S)-2-acetolactate + CO2 [RHEA:25249]
Step 2 of 4: ketol-acid reductoisomerase (NADP(+)) (EC 1.1.1.86); ketol-acid reductoisomerase [NAD(P)(+)] (EC 1.1.1.383). Genes: ilvC (MED217_11049, A3XM32)
  (2R)-2,3-dihydroxy-3-methylbutanoate + NADP(+) = (2S)-2-acetolactate + NADPH + H(+) [RHEA:22068]
  (2R,3R)-2,3-dihydroxy-3-methylpentanoate + NADP(+) = (S)-2-ethyl-2-hydroxy-3-oxobutanoate + NADPH + H(+) [RHEA:13493]
Step 3 of 4: dihydroxy-acid dehydratase (EC 4.2.1.9). Genes: ilvD (MED217_11064, A3XM35)
  (2R)-2,3-dihydroxy-3-methylbutanoate = 3-methyl-2-oxobutanoate + H2O [RHEA:24809]
  (2R,3R)-2,3-dihydroxy-3-methylpentanoate = (S)-3-methyl-2-oxopentanoate + H2O [RHEA:27694]
Step 4 of 4: branched-chain-amino-acid transaminase (EC 2.6.1.42). Genes: MED217_14655 (A3XGF7)
  L-leucine + 2-oxoglutarate = 4-methyl-2-oxopentanoate + L-glutamate [RHEA:18321]
  L-valine + 2-oxoglutarate = 3-methyl-2-oxobutanoate + L-glutamate [RHEA:24813]
  L-isoleucine + 2-oxoglutarate = (S)-3-methyl-2-oxopentanoate + L-glutamate [RHEA:24801]

Pathway: L-valine biosynthesis (amino-acid biosynthesis) in Leeuwenhoekiella blandensis MED217.
